Organism: Oceanobacillus sojae. Proteins placed by automatic annotation (unreviewed entries).

Sub-pathway: FAD from FMN
Step 1 of 1: FAD synthase (EC 2.7.7.2); riboflavin kinase (EC 2.7.1.26). Genes: ribC (OSO01_11970, A0A511ZG83)
  FMN + ATP + H(+) = FAD + diphosphate [RHEA:17237]
  riboflavin + ATP = FMN + ADP + H(+) [RHEA:14357]

Pathway: FAD biosynthesis (cofactor biosynthesis) in Oceanobacillus sojae.
